MapMan bin: Amino acid metabolism > degradation > branched-chain amino acid > branched-chain alpha-keto acid dehydrogenase complex > E1 2-oxoisovalerate dehydrogenase subcomplex > subunit beta
Species: Coffea canephora
Database: MapMan bin assignment (PLAZA 5.0)
Identifier: 4.2.7.2.1.2
Parent bin: Amino acid metabolism > degradation > branched-chain amino acid > branched-chain alpha-keto acid dehydrogenase complex > E1 2-oxoisovalerate dehydrogenase subcomplex

Genes assigned to this bin (1):
- Cc01_g00240
